A KEGG organism pathway
Organism: Agrobacterium arsenijevicii (Prokaryotes > Bacteria > Alphaproteobacteria > Agrobacterium)
Derived from the reference map by orthology, which does not show that the pathway is active here.
Only part of this genome's gene assignments is listed here.

[Reactions]
Pyruvate => (S)-2-Acetolactate. (S)-2-Acetolactate + CO2 <=> 2 Pyruvate (R00226, EC 2.2.1.6). Catalysed by acetolactate synthase I/II/III large subunit: AB1J11_008515; acetolactate synthase I/III small subunit: ilvN (AB1J11_008510).

Name of this pathway: Butanoate metabolism - Agrobacterium arsenijevicii
KEGG pathway aars00650
Class: Metabolism > Carbohydrate metabolism
